L-arabinose degradation via L-ribulose in Hymenobacter fodinae

Class: Carbohydrate degradation. Proteins placed by automatic annotation (unreviewed entries).

Sub-pathway: D-xylulose 5-phosphate from L-arabinose (bacterial route)
Step 1 of 3: L-arabinose isomerase (EC 5.3.1.4). Genes: araA (EU556_13105, A0A4Z0P8C8)
  beta-L-arabinopyranose = L-ribulose [RHEA:14821]
Step 2 of 3: ribulokinase (EC 2.7.1.16). Genes: araB (EU556_13095, A0A4Z0P9I1)
  D-ribulose + ATP = D-ribulose 5-phosphate + ADP + H(+) [RHEA:17601]
  L-ribulose + ATP = L-ribulose 5-phosphate + ADP + H(+) [RHEA:22072]
